MapMan bin: External stimuli response > symbiont > solute transport > phosphate transporter (PT4)
Species: Secale cereale
Database: MapMan bin assignment (PLAZA 5.0)
Identifier: 26.10.4.2
Parent bin: External stimuli response > symbiont > solute transport

Genes assigned to this bin (1):
- GWHGASIY018090
